Organism: Enteractinococcus helveticum. Proteins placed by automatic annotation (unreviewed entries).

Sub-pathway: (S)-malate from isocitrate
Step 2 of 2: malate synthase (EC 2.3.3.9). Genes: A6F49_02990 (A0A1B7M3I8)
  glyoxylate + acetyl-CoA + H2O = (S)-malate + CoA + H(+) [RHEA:18181]

Pathway: glyoxylate cycle (carbohydrate metabolism) in Enteractinococcus helveticum.
